A KEGG organism pathway
Organism: Enterobacter mori (Prokaryotes > Bacteria > Enterobacteria > Enterobacter)
Projected from a reference pathway through KEGG orthologs, so not all of it need apply to this organism.

## Reactions
  Palmitoyl-CoA => Hexadecanoic acid. Palmitoyl-CoA + H2O <=> CoA + Hexadecanoic acid (R01274, EC 3.1.2.2, 3.1.2.20, 3.1.2.-). Catalysed by acyl-CoA thioesterase I: tesA (L6Y89_05140); acyl-CoA thioesterase II: tesB (L6Y89_04890); acyl-CoA thioesterase: yciA (L6Y89_12040).

Name of this pathway: Biosynthesis of unsaturated fatty acids - Enterobacter mori
KEGG pathway emor01040
Class: Metabolism > Lipid metabolism
